sucrose biosynthesis I (from photosynthesis)

Organism: Carica papaya
Source: PapayaCyc enzyme list, placed on PMN pathways by enzyme name (computationally predicted pathway/genome database)

Reactions in order:
1. 3-phospho-D-glycerate + ATP <=> 3-phospho-D-glyceroyl phosphate + ADP (EC 2.7.2.3; PHOSGLYPHOS-RXN)
   enzyme: phosphoglycerate kinase, encoded by EVM.TU.SUPERCONTIG_2044.1, EVM.TU.SUPERCONTIG_514.3, EVM.TU.SUPERCONTIG_56.29
2. H+ + 3-phospho-D-glyceroyl phosphate + NADH <=> D-glyceraldehyde 3-phosphate + phosphate + NAD+ (EC 1.2.1.12; GAPOXNPHOSPHN-RXN)
   enzyme: glyceraldehyde-3-phosphate dehydrogenase, encoded by EVM.TU.SUPERCONTIG_26.159, EVM.TU.SUPERCONTIG_32.53, EVM.TU.SUPERCONTIG_4.81, EVM.TU.SUPERCONTIG_130.34, EVM.TU.SUPERCONTIG_70.33
3. glycerone phosphate + D-glyceraldehyde 3-phosphate <=> β-D-fructofuranose 1,6-bisphosphate (EC 4.1.2.13; F16ALDOLASE-RXN)
   enzyme: fructose-bisphosphate aldolase, encoded by EVM.TU.SUPERCONTIG_3.390, EVM.TU.SUPERCONTIG_6.217, EVM.TU.SUPERCONTIG_119.50, EVM.TU.SUPERCONTIG_12.98, EVM.TU.SUPERCONTIG_65.85
4. β-D-fructofuranose 1,6-bisphosphate + H2O => β-D-fructofuranose 6-phosphate + phosphate (EC 3.1.3.11; F16BDEPHOS-RXN; location: periplasm (sensu Gram-negative Bacteria), cytosol)
   enzyme: fructose-1,6-bisphosphatase, encoded by EVM.TU.SUPERCONTIG_21.192, EVM.TU.SUPERCONTIG_48.4, EVM.TU.SUPERCONTIG_56.86, EVM.TU.SUPERCONTIG_20.7
5. β-D-fructofuranose 6-phosphate <=> α-D-glucose 6-phosphate (EC 5.3.1.9; PGLUCISOM-RXN)
   enzyme: glucose-6-phosphate isomerase, encoded by EVM.TU.SUPERCONTIG_309.3, EVM.TU.SUPERCONTIG_36.68
[UDP-α-D-glucose biosynthesis I]
6. D-glucopyranose 6-phosphate <=> α-D-glucopyranose 1-phosphate (EC 5.4.2.2; PHOSPHOGLUCMUT-RXN)
   enzyme: phosphoglucomutase, encoded by EVM.TU.SUPERCONTIG_4.193, EVM.TU.SUPERCONTIG_53.86, EVM.TU.SUPERCONTIG_2.232, EVM.TU.SUPERCONTIG_2.243
7. α-D-glucopyranose 1-phosphate + UTP + H+ <=> UDP-α-D-glucose + diphosphate (EC 2.7.7.64, 2.7.7.9; GLUC1PURIDYLTRANS-RXN)
   no enzyme is linked to this step in the database
8. UDP-α-D-glucose + β-D-fructofuranose 6-phosphate => sucrose 6F-phosphate + UDP + H+ (EC 2.4.1.14; SUCROSE-PHOSPHATE-SYNTHASE-RXN)
   enzyme: sucrose phosphate synthase, encoded by EVM.TU.SUPERCONTIG_217.19, EVM.TU.SUPERCONTIG_83.22, EVM.TU.SUPERCONTIG_46.57, evm.TU.contig_44633, EVM.TU.SUPERCONTIG_142.9
   follows step 4
9. sucrose 6F-phosphate + H2O => sucrose + phosphate (EC 3.1.3.24; SUCROSE-PHOSPHATASE-RXN)
   enzyme: sucrose phosphate phosphatase, encoded by EVM.TU.SUPERCONTIG_222.17, EVM.TU.SUPERCONTIG_36.95

Genes (30): EVM.TU.SUPERCONTIG_2044.1, EVM.TU.SUPERCONTIG_514.3, EVM.TU.SUPERCONTIG_56.29, EVM.TU.SUPERCONTIG_26.159, EVM.TU.SUPERCONTIG_32.53, EVM.TU.SUPERCONTIG_4.81, EVM.TU.SUPERCONTIG_130.34, EVM.TU.SUPERCONTIG_70.33, EVM.TU.SUPERCONTIG_3.390, EVM.TU.SUPERCONTIG_6.217, EVM.TU.SUPERCONTIG_119.50, EVM.TU.SUPERCONTIG_12.98, EVM.TU.SUPERCONTIG_65.85, EVM.TU.SUPERCONTIG_21.192, EVM.TU.SUPERCONTIG_48.4, EVM.TU.SUPERCONTIG_56.86, EVM.TU.SUPERCONTIG_20.7, EVM.TU.SUPERCONTIG_309.3, EVM.TU.SUPERCONTIG_36.68, EVM.TU.SUPERCONTIG_4.193, EVM.TU.SUPERCONTIG_53.86, EVM.TU.SUPERCONTIG_2.232, EVM.TU.SUPERCONTIG_2.243, EVM.TU.SUPERCONTIG_217.19, EVM.TU.SUPERCONTIG_83.22, EVM.TU.SUPERCONTIG_46.57, evm.TU.contig_44633, EVM.TU.SUPERCONTIG_142.9, EVM.TU.SUPERCONTIG_222.17, EVM.TU.SUPERCONTIG_36.95

Identifier: SUCSYN-PWY
Synonyms: sucrose biosynthesis I (from Calvin cycle intermediates); sucrose biosynthesis I
Pathway class: Sucrose Biosynthesis
Sub-pathways: UDP-α-D-glucose biosynthesis I
Linked pathways: glycerone phosphate -> Calvin-Benson-Bassham cycle; 3-phospho-D-glycerate -> Calvin-Benson-Bassham cycle
Expected taxonomic range: Cyanobacteriota; Viridiplantae
Evidence in the reference record: experimental
References: PMID 21253566, 15012202

Summary (from the reference record of this pathway):
Triose phosphate, the product of photosynthetic carbon fixation, is transported from the chloroplast into the cytoplasm. In the cytoplasm, it is transformed to hexose phosphate by enzymes of the gluconeogenesis pathway. These hexoses are used in sucrose biosynthesis in the cytoplasm. Sucrose is thus the principal product of carbon fixation during photosynthesis. It is the form in which most fixed organic carbon is translocated from photosynthetic tissue to non-photosynthetic organs. Sucrose provides substrates for storage glycosides such as starch and fructans. Storage glycosides including sucrose are mobilized and utilized during seed germination and plant growth. The last step of sucrose biosynthesis involves the enzymatic reaction of either sucrose-6-phosphate phosphorylase, or sucrose synthase. The latter one was speculated not to be the case in vivo. Under most physiological conditions, sucrose synthase is usually assigned a role in sucrose cleavage rather than its synthesis.
